Bag3
Organism: Rattus norvegicus (translated from human by orthology)
Modification: phosphorylation
Evidence: text mining, prediction, high-throughput screens or automatic expansion of pathway diagrams; not curated as such by hand; the effect may be indirect

Proteins and sites reported downstream:
Ago2: Ser388 [Sparser; PMID 30154469]